Photosynthesis > photophosphorylation > photosystem II > assembly > protein-folding catalyst (FKBP20-2)
Lotus japonicus, MapMan bin assignment (PLAZA 5.0)

Identifier: 1.1.1.3.26
Parent bin: Photosynthesis > photophosphorylation > photosystem II > assembly

Genes assigned to this bin (1):
- Lj3g0011179
